phosphatidylcholine biosynthesis I in Minicystis rosea
Subsystem of Minicystis-rosea (paromita98/RECONSTRUCTION-OF-GENOME-SCALE-METABOLIC-MODEL), a genome-scale metabolic model of Minicystis rosea. It holds 7 reactions and 1 gene.

- Choline + ATP => H+ + ADP + Phosphocholine in the cytosol. ATP:choline phosphotransferase (EC 2.7.1.32), encoded by NZ_CP016211_1_4192927_4193790. KEGG R01021; MetaNetX MNXR96702.
- CTP + Phosphocholine <=> PPi + CDPcholine in the cytosol. CTP:choline-phosphate cytidylyltransferase (EC 2.7.7.15), no gene assigned. KEGG R01890; MetaNetX MNXR96686.
- CDPcholine + 1,2-Diacyl-sn-glycerol => H+ + CMP + Lecithin in the cytosol. CDP-choline:1,2-diacyl-sn-glycerol cholinephosphotransferase (EC 2.7.8.2, 2.7.8.16), no gene assigned. KEGG R01321; MetaNetX MNXR106923.
- CDPcholine + 1-Alkyl-2-acetyl-sn-glycerol <=> H+ + CMP + 2-Acetyl-1-alkyl-sn-glycero-3-phosphocholine in the cytosol. CDP-choline:1-alkyl-2-acetylglycerol cholinephosphotransferase (EC 2.7.8.2, 2.7.8.16), no gene assigned. KEGG R04321; MetaNetX MNXR108810.
- CDPcholine + 1-Alkyl-2-acylglycerol <=> H+ + CMP + 1-Radyl-2-acyl-sn-glycero-3-phosphocholine in the cytosol. rxn07266 (EC 2.7.8.2, 2.7.8.16), no gene assigned. MetaNetX MNXR95531.
- CTP + 2-Trimethylaminoethylphosphonate <=> PPi + CMP-2-trimethylaminoethylphosphonate in the cytosol. CTP:choline-phosphate cytidylyltransferase (EC 2.7.7.15), no gene assigned. KEGG R02590; MetaNetX MNXR107600.
- CMP-2-trimethylaminoethylphosphonate + 1,2-Diacyl-sn-glycerol <=> H+ + CMP + Diacylglyceryl-2-trimethylaminoethylphosphonate in the cytosol. CMP-N-trimethyl-2-aminoethylphosphonate:1,2-diacylglycerol cholinephosphotransferase (EC 2.7.8.2, 2.7.8.16), no gene assigned. KEGG R04922; MetaNetX MNXR109221.